Organism: Homo sapiens

Components:
1. NCR1 (Natural cytotoxicity triggering receptor 1, UniProt O76036)
2. F3 (Tissue factor, UniProt P13726)
3. LGALS12 (Galectin-12, UniProt Q96DT0)
4. FCRL2 (Fc receptor-like protein 2, UniProt Q96LA5)

hu.MAP: huMAP3_09632.1
Evidence: machine learning method evidence used in automatic assertion (ECO:0008004)

Complex: Predicted complex F3-FCRL2-LGALS12-NCR1
Complex Portal accession: CPX-18462